Folate biosynthesis in Erysipelothrix rhusiopathiae Fujisawa

Genome GCF_000270085.1 (Erysipelotrichia); 2 of 9 orthologous groups present.

- FolC, Folylpolyglutamate synthase/Dihydrofolate synthase (COG0285; EC 6.3.2.12;EC 6.3.2.17): ERH_RS07815 (WP_013853396.1, 407 aa)
- FolA, Dihydrofolate reductase (COG0262; EC 1.5.1.3): ERH_RS01385 (WP_016357585.1, 175 aa), ERH_RS05035 (WP_003773894.1, 150 aa)
Not found in this genome: FolE (COG0302), FolE2 (COG1469), NIF3 (COG0327), PhoA (COG1785), FolB (COG1539), FolK (COG0801), FolP (COG0294)
